# Glyoxylate and dicarboxylate metabolism - Podospora pseudopauciseta
KEGG pathway ppsp00630
Organism: Podospora pseudopauciseta (Eukaryotes > Fungi > Ascomycetes > Sordariomycetes)
Genes are placed on KEGG's reference pathway by orthology. The organism may not use every step.
Only part of this genome's gene assignments is listed here.
Class: Metabolism > Carbohydrate metabolism

Glyoxylate cycle (module M00012, complete in this genome):
(1) Acetyl-CoA + Oxaloacetate <=> Citrate. Citrate + CoA <=> Acetyl-CoA + H2O + Oxaloacetate (R00351, EC 2.3.3.5). Catalysed by 2-methylcitrate synthase: CIT3 (QC763_610000).
(2) Citrate <=> cis-Aconitate. Citrate <=> cis-Aconitate + H2O (R01325, EC 4.2.1.3). Catalysed by aconitate hydratase: ACO1 (QC763_505970).
(3) cis-Aconitate <=> Isocitrate. Isocitrate <=> cis-Aconitate + H2O (R01900, EC 4.2.1.3). Catalysed by aconitate hydratase: ACO1.
(4) Isocitrate => Glyoxylate. Isocitrate <=> Succinate + Glyoxylate (R00479, EC 4.1.3.1). Catalysed by isocitrate/methylisocitrate lyase: ICL1 (QC763_212610), ICL2 (QC763_610010).
(5) Acetyl-CoA + Glyoxylate <=> (S)-Malate. (S)-Malate + CoA <=> Acetyl-CoA + H2O + Glyoxylate (R00472, EC 2.3.3.9). Catalysed by malate synthase: ACU9 (QC763_119310).
(6) (S)-Malate <=> Oxaloacetate. (S)-Malate + NAD+ <=> Oxaloacetate + NADH + H+ (R00342, EC 1.1.1.37). Catalysed by malate dehydrogenase: QC763_710620.

Further reactions:
Acetyl-CoA => Acetoacetyl-CoA. 2 Acetyl-CoA <=> CoA + Acetoacetyl-CoA (R00238, EC 2.3.1.9). Catalysed by acetyl-CoA C-acetyltransferase: ERG10 (QC763_108990).
Glycine => L-Serine. 5,10-Methylenetetrahydrofolate + Glycine + H2O <=> Tetrahydrofolate + L-Serine (R00945, EC 2.1.2.1). Catalysed by glycine hydroxymethyltransferase: CBS2 (QC763_400660), SHM2 (QC763_508990).
Hydroxypyruvate => D-Glycerate. D-Glycerate + NAD+ <=> Hydroxypyruvate + NADH + H+ (R01388, EC 1.1.1.26). Catalysed by glyoxylate reductase: GOR1 (QC763_301850).
Glycine => Ammonia. Glycine + Tetrahydrofolate + NAD+ <=> 5,10-Methylenetetrahydrofolate + Ammonia + CO2 + NADH + H+ (R01221, EC 1.4.1.27). Catalysed by glycine cleavage system P protein (glycine dehydrogenase): GCV2 (QC763_122300); dihydrolipoyl dehydrogenase: LPD1 (QC763_505810); glycine cleavage system T protein (aminomethyltransferase): GCV1 (QC763_113750); glycine cleavage system H protein: GCV3 (QC763_206200).
Formate <=> CO2. Formate + NAD+ <=> H+ + CO2 + NADH (R00519, EC 1.17.1.9). Catalysed by formate dehydrogenase: FDH1_2 (QC763_211630).
Oxalate => Oxalyl-CoA. ATP + Oxalate + CoA <=> AMP + Diphosphate + Oxalyl-CoA (R01558, EC 6.2.1.8). Catalysed by oxalate---CoA ligase: QC763_213030.
Glycolate <=> Glyoxylate. Glycolate + NAD+ <=> Glyoxylate + NADH + H+ (R00717, EC 1.1.1.26). Catalysed by glyoxylate reductase: GOR1.
Acetate => Acetyl-CoA. ATP + Acetate + CoA <=> AMP + Diphosphate + Acetyl-CoA (R00235, EC 6.2.1.1). Catalysed by acetyl-CoA synthetase: ACS2 (QC763_307380).
4-Hydroxy-2-oxoglutarate <=> Pyruvate + Glyoxylate (R00470, EC 4.1.3.16). Catalysed by 4-hydroxy-2-oxoglutarate aldolase: QC763_106120.

Modules complete in this genome:
Glyoxylate cycle (M00012)
Glycine cleavage system (M00621)
